N-Glycan biosynthesis - Trachypithecus francoisi (Francois's langur)
KEGG pathway tfn00510
Organism: Trachypithecus francoisi (Francois's langur) (Eukaryotes > Animals > Mammals > Primates)
The steps and any description are KEGG's general ones. This genome's genes are matched to them by orthology.
Class: Metabolism > Glycan biosynthesis and metabolism

N-glycan biosynthesis, complex type (module M00075, complete in this genome):
Step 1: (GlcNAc)3 (Man)5 (Asn)1 => (GlcNAc)3 (Man)3 (Asn)1. G00013 + 2 H2O <=> G00014 + 2 alpha-D-Mannose (R05984, EC 3.2.1.114). Catalysed by alpha-mannosidase II: MAN2A1 (117064837), MAN2A2 (117070195).
Step 2: (GlcNAc)3 (Man)3 (Asn)1 => (GlcNAc)4 (Man)3 (Asn)1. UDP-N-acetyl-D-glucosamine + G00014 <=> UDP + G00015 (R05985, EC 2.4.1.143). Catalysed by alpha-1,6-mannosyl-glycoprotein beta-1,2-N-acetylglucosaminyltransferase: MGAT2 (117069688).
Step 3: (GlcNAc)4 (Man)3 (Asn)1 => (GlcNAc)5 (Man)3 (Asn)1. UDP-N-acetyl-D-glucosamine + G00015 <=> UDP + G00019 (R05986, EC 2.4.1.144). Catalysed by beta-1,4-mannosyl-glycoprotein beta-1,4-N-acetylglucosaminyltransferase: MGAT3 (117096465).
Step 4: From the product of step 2: (GlcNAc)4 (Man)3 (Asn)1 => (GlcNAc)5 (Man)3 (Asn)1. UDP-N-acetyl-D-glucosamine + G00015 <=> UDP + G00020 (R05987, EC 2.4.1.145). Catalysed by alpha-1,3-mannosylglycoprotein beta-1,4-N-acetylglucosaminyltransferase A/B: MGAT4B (117064346), MGAT4D (117085946), MGAT4A (117099620).
Step 5: (GlcNAc)5 (Man)3 (Asn)1 => (GlcNAc)6 (Man)3 (Asn)1. UDP-N-acetyl-D-glucosamine + G00020 <=> UDP + G00021 (R05991, EC 2.4.1.155). Catalysed by alpha-1,3(6)-mannosylglycoprotein beta-1,6-N-acetyl-glucosaminyltransferase: MGAT5 (117095089); mannosyl alpha-1,6-glycoprotein beta-1,6-N-acetyl-glucosaminyltransferase, isozyme B: MGAT5B (117066742).
Step 6: (GlcNAc)6 (Man)3 (Asn)1 => (GlcNAc)7 (Man)3 (Asn)1. UDP-N-acetyl-D-glucosamine + G00021 <=> UDP + G00022 (R05992, EC 2.4.1.201). Catalysed by alpha-1,3-mannosylglycoprotein beta-1,4-N-acetylglucosaminyltransferase C: 117074698, MGAT4C (117089664).
Step 7: From the product of step 2: (GlcNAc)4 (Man)3 (Asn)1 => Core fucose. GDP-L-fucose + G00015 <=> GDP + Core fucose (R05988, EC 2.4.1.68). Catalysed by glycoprotein 6-alpha-L-fucosyltransferase: FUT8 (117069460).
Step 8: Core fucose => (Gal)2 (GlcNAc)4 (LFuc)1 (Man)3 (Asn)1. 2 UDP-D-galactose + Core fucose <=> 2 UDP + G00017 (R05989, EC 2.4.1.38). Catalysed by beta-1,4-galactosyltransferase 1: B4GALT1 (117069449); beta-1,4-galactosyltransferase 2: B4GALT2 (117092715); beta-1,4-galactosyltransferase 3: B4GALT3 (117074758), 117075850.
Step 9: (Gal)2 (GlcNAc)4 (LFuc)1 (Man)3 (Asn)1 => DS 3. 2 CMP-N-acetylneuraminate + G00017 <=> 2 CMP + DS 3 (R05990, EC 2.4.3.1). Catalysed by beta-galactoside alpha-2,6-sialyltransferase (sialyltransferase 1): ST6GAL1 (117084352).

N-glycan precursor trimming (module M00073, complete in this genome):
Step 1: (Glc)3 (GlcNAc)2 (Man)9 (Asn)1 => (Glc)2 (GlcNAc)2 (Man)9 (Asn)1. H2O + G00009 <=> beta-D-Glucose + G00171 (R05979, EC 3.2.1.106). Catalysed by mannosyl-oligosaccharide glucosidase: MOGS (117062056).
Step 2: (Glc)2 (GlcNAc)2 (Man)9 (Asn)1 => (Glc)1 (GlcNAc)2 (Man)9 (Asn)1. H2O + G00171 <=> D-Glucose + G00010 (R05980, EC 3.2.1.207). Catalysed by mannosyl-oligosaccharide alpha-1,3-glucosidase: GANAB (117081099).
Step 3: (Glc)1 (GlcNAc)2 (Man)9 (Asn)1 => (GlcNAc)2 (Man)9 (Asn)1. H2O + G00010 <=> D-Glucose + G00011 (R05981, EC 3.2.1.207). Catalysed by mannosyl-oligosaccharide alpha-1,3-glucosidase: GANAB.
Step 4: (GlcNAc)2 (Man)9 (Asn)1 => (GlcNAc)2 (Man)8 (Asn)1. H2O + G00011 <=> D-Mannose + G10694 (R06722, EC 3.2.1.209). Catalysed by endoplasmic reticulum Man9GlcNAc2 1,2-alpha-mannosidase: MAN1B1 (117099113).
Step 5: (GlcNAc)2 (Man)8 (Asn)1 => (GlcNAc)2 (Man)5 (Asn)1. G10694 + 3 H2O <=> G00012 + 3 D-Mannose (R12479, EC 3.2.1.113). Catalysed by mannosyl-oligosaccharide alpha-1,2-mannosidase: MAN1A2 (117076224), MAN1C1 (117093092), MAN1A1 (117096999).

N-glycan precursor biosynthesis (module M00055, partly present):
Step 1: Dolichyl phosphate => N-Acetyl-D-glucosaminyldiphosphodolichol. UDP-N-acetyl-alpha-D-glucosamine + Dolichyl phosphate <=> UMP + N-Acetyl-D-glucosaminyldiphosphodolichol (R05969, EC 2.7.8.15). Catalysed by UDP-N-acetylglucosamine--dolichyl-phosphate N-acetylglucosaminephosphotransferase: DPAGT1 (117080406).
Step 2: N-Acetyl-D-glucosaminyldiphosphodolichol => N,N'-Chitobiosyldiphosphodolichol. UDP-N-acetyl-D-glucosamine + N-Acetyl-D-glucosaminyldiphosphodolichol <=> UDP + N,N'-Chitobiosyldiphosphodolichol (R05970, EC 2.4.1.141). Catalysed by beta-1,4-N-acetylglucosaminyltransferase: ALG13 (117077235), 117083993; beta-1,4-N-acetylglucosaminyltransferase: ALG14 (117076257).
Step 3: N,N'-Chitobiosyldiphosphodolichol => (GlcNAc)2 (Man)1 (PP-Dol)1. GDP-D-mannose + N,N'-Chitobiosyldiphosphodolichol <=> GDP + G00003 (R05972, EC 2.4.1.142). Catalysed by beta-1,4-mannosyltransferase: ALG1 (117097686).
Step 4: (GlcNAc)2 (Man)1 (PP-Dol)1 => (GlcNAc)2 (Man)2 (PP-Dol)1. GDP-D-mannose + G00003 <=> GDP + G00004 (R05973, EC 2.4.1.132). Catalysed by alpha-1,3/alpha-1,6-mannosyltransferase: 117065914, ALG2 (117098926).
Step 5: (GlcNAc)2 (Man)2 (PP-Dol)1 => (GlcNAc)2 (Man)3 (PP-Dol)1. GDP-D-mannose + G00004 <=> GDP + G00005 (R06238, EC 2.4.1.257). Catalysed by alpha-1,3/alpha-1,6-mannosyltransferase: 117065914, ALG2.
Step 6: (GlcNAc)2 (Man)3 (PP-Dol)1 => (GlcNAc)2 (Man)4 (PP-Dol)1. G00005 + GDP-D-mannose <=> G10526 + GDP (R06127, EC 2.4.1.131). Catalysed by alpha-1,2-mannosyltransferase: ALG11 (117063743).
Step 7: (GlcNAc)2 (Man)4 (PP-Dol)1 => (GlcNAc)2 (Man)5 (PP-Dol)1. G10526 + GDP-D-mannose <=> G00006 + GDP (R06128, EC 2.4.1.131). Catalysed by alpha-1,2-mannosyltransferase: ALG11.
Step 8: (GlcNAc)2 (Man)5 (PP-Dol)1 => (GlcNAc)2 (Man)6 (PP-Dol)1. Dolichyl phosphate D-mannose + G00006 <=> Dolichyl phosphate + G10595 (R06258, EC 2.4.1.258). Catalysed by alpha-1,3-mannosyltransferase: ALG3 (117083818).
Step 9: (GlcNAc)2 (Man)6 (PP-Dol)1 => (GlcNAc)2 (Man)7 (PP-Dol)1. Reaction R06259. No gene is listed for this step.
Step 10: (GlcNAc)2 (Man)7 (PP-Dol)1 => (GlcNAc)2 (Man)8 (PP-Dol)1. Dolichyl phosphate D-mannose + G10596 <=> Dolichyl phosphate + G10597 (R06260, EC 2.4.1.260). Catalysed by alpha-1,6-mannosyltransferase: ALG12 (117096285).
Step 11: (GlcNAc)2 (Man)8 (PP-Dol)1 => (GlcNAc)2 (Man)9 (PP-Dol)1. Reaction R06261. No gene is listed for this step.
Step 12: From the substrate of step 1: Dolichyl phosphate => Dolichyl beta-D-glucosyl phosphate. UDP-glucose + Dolichyl phosphate <=> UDP + Dolichyl beta-D-glucosyl phosphate (R01005, EC 2.4.1.117). Catalysed by dolichyl-phosphate beta-glucosyltransferase: ALG5 (117097289).
Step 13: Dolichyl beta-D-glucosyl phosphate + (GlcNAc)2 (Man)9 (PP-Dol)1 => (Glc)1 (GlcNAc)2 (Man)9 (PP-Dol)1. Dolichyl D-glucosyl phosphate + G00007 <=> Dolichyl phosphate + G10598 (R06262, EC 2.4.1.267). Catalysed by alpha-1,3-glucosyltransferase: ALG6 (117092019).
Step 14: (Glc)1 (GlcNAc)2 (Man)9 (PP-Dol)1 => (Glc)2 (GlcNAc)2 (Man)9 (PP-Dol)1. Dolichyl D-glucosyl phosphate + G10598 <=> Dolichyl phosphate + G10599 (R06263, EC 2.4.1.265). Catalysed by alpha-1,3-glucosyltransferase: ALG8 (117079947).
Step 15: (Glc)2 (GlcNAc)2 (Man)9 (PP-Dol)1 => (Glc)3 (GlcNAc)2 (Man)9 (PP-Dol)1. Dolichyl D-glucosyl phosphate + G10599 <=> Dolichyl phosphate + G00008 (R06264, EC 2.4.1.256). Catalysed by alpha-1,2-glucosyltransferase: ALG10 (117090304).

Further reactions:
(Glc)3 (GlcNAc)2 (Man)9 (PP-Dol)1 + Protein asparagine => Dolichyl diphosphate + (Glc)3 (GlcNAc)2 (Man)9 (Asn)1. Protein asparagine + G00008 <=> Dolichyl diphosphate + G00009 (R05976, EC 2.4.99.18). Catalysed by dolichyl-diphosphooligosaccharide---protein glycosyltransferase subunit 4: OST4 (117062583); dolichyl-diphosphooligosaccharide---protein glycosyltransferase: STT3A (117080886), STT3B (117084290), 117091970; dolichyl-diphosphooligosaccharide---protein glycosyltransferase subunit 1 (ribophorin I): RPN1 (117083339); dolichyl-diphosphooligosaccharide---protein glycosyltransferase subunit 2 (ribophorin II): RPN2 (117068746); dolichyl-diphosphooligosaccharide---protein glycosyltransferase subunit DAD1/OST2: DAD1 (117070003); dolichyl-diphosphooligosaccharide---protein glycosyltransferase subunit DDOST/WBP1: DDOST (117093185); dolichyl-diphosphooligosaccharide---protein glycosyltransferase subunit MAGT1/TUSC3: MAGT1 (117077247), TUSC3 (117092410), 117092884; oligosaccharyltransferase complex subunit OSTC: 117082352, OSTC (117085766), 117086414, 117098029; transmembrane protein 258: 117077316, TMEM258 (117080263); dolichyl-diphosphooligosaccharide--protein glycosyltransferase subunit KCP2: KRTCAP2 (117076179).
Dolichol => Dolichyl phosphate. CTP + Dolichol <=> CDP + Dolichyl phosphate (R01018, EC 2.7.1.108). Catalysed by dolichol kinase: DOLK (117072872).
GDP-mannose + Dolichyl phosphate => Dolichyl phosphate D-mannose. GDP-mannose + Dolichyl phosphate <=> GDP + Dolichyl phosphate D-mannose (R01009, EC 2.4.1.83). Catalysed by dolichol-phosphate mannosyltransferase: DPM1 (117068930); dolichol phosphate-mannose biosynthesis regulatory protein: DPM2 (117072104); dolichol-phosphate mannosyltransferase subunit 3: DPM3 (117076180).
(GlcNAc)2 (Man)5 (Asn)1 => (GlcNAc)3 (Man)5 (Asn)1. UDP-N-acetyl-D-glucosamine + G00012 <=> UDP + G00013 (R05983, EC 2.4.1.101). Catalysed by alpha-1,3-mannosyl-glycoprotein beta-1,2-N-acetylglucosaminyltransferase: MGAT1 (117064802).
Dolichyl diphosphate => Dolichyl phosphate. Dolichyl diphosphate + H2O <=> Dolichyl phosphate + Orthophosphate (R01004, EC 3.6.1.43). Catalysed by dolichyldiphosphatase: DOLPP1 (117072951).
Polyprenol => Dolichol. Dolichol + NADP+ <=> Polyprenol + NADPH + H+ (R12299, EC 1.3.1.94). Catalysed by 3-oxo-5-alpha-steroid 4-dehydrogenase 3 / polyprenol reductase: SRD5A3 (117085599).
Polyprenol => ditrans,polycis-Polyprenal. Polyprenol + NAD+ <=> ditrans,polycis-Polyprenal + NADH + H+ (R13402, EC 1.1.1.441). Catalysed by polyprenol dehydrogenase [NAD(P)H]: DHRSX (117076141).
ditrans,polycis-Polyprenal => Dolichal. Dolichal + NADP+ <=> ditrans,polycis-Polyprenal + NADPH + H+ (R13444, EC 1.3.1.94). Catalysed by 3-oxo-5-alpha-steroid 4-dehydrogenase 3 / polyprenol reductase: SRD5A3.
Dolichal => Dolichol. Dolichol + NADP+ <=> Dolichal + NADPH + H+ (R13403, EC 1.1.1.441). Catalysed by polyprenol dehydrogenase [NAD(P)H]: DHRSX.

Interactions and regulation (reference wiring, genes placed by orthology):
Key: -> activation, -| inhibition, => induced expression, =| repressed expression, --- binding, -+- dissociation, ..> indirect effect, -/- lost interaction, ... state change.
MAN1B1 is linked to MAN1A2/MAN1C1/MAN1A1 (relation type not given)
MAN1A2/MAN1C1/MAN1A1 is linked to MGAT1 (relation type not given)

Other genes on the map:
ST6GAL2 (117062254): beta-galactoside alpha-2,6-sialyltransferase 2 [K00779; EC 2.4.3.1]

Modules complete in this genome:
N-glycosylation by oligosaccharyltransferase (M00072)
N-glycan precursor trimming (M00073)
N-glycan biosynthesis, complex type (M00075)
